Glutathione biosynthesis in Nestor notabilis

Class: Sulfur metabolism. Proteins placed by automatic annotation (unreviewed entries).

Sub-pathway: glutathione from L-cysteine and L-glutamate
Step 1 of 2: glutamate--cysteine ligase (EC 6.3.2.2). Genes: N333_13279 (A0A091SP84)
  L-cysteine + L-glutamate + ATP = gamma-L-glutamyl-L-cysteine + ADP + phosphate + H(+) [RHEA:13285]
